# Proteasome - Micromonospora halotolerans
KEGG pathway mhaw03050
Organism: Micromonospora halotolerans (Prokaryotes > Bacteria > Actinomycetota > Micromonospora)
Projected from a reference pathway through KEGG orthologs, so not all of it need apply to this organism.
Class: Genetic Information Processing > Folding, sorting and degradation

The proteasome is a protein-destroying apparatus involved in many essential cellular functions, such as regulation of cell cycle, cell differentiation, signal transduction pathways, antigen processing for appropriate immune responses, stress signaling, inflammatory responses, and apoptosis. It is capable of degrading a variety of cellular proteins in a rapid and timely fashion and most substrate proteins are modified by ubiquitin before their degradation by the proteasome. The proteasome is a large protein complex consisting of a proteolytic core called the 20S particle and ancillary factors that regulate its activity in various ways. The most common form is the 26S proteasome containing one 20S core particle and two 19S regulatory particles that enable the proteasome to degrade ubiquitinated proteins by an ATP-dependent mechanism. Another form is the immunoproteasome containing two 11S regulatory particles, PA28 alpha and PA28 beta, which are induced by interferon gamma under the conditions of intensified immune response. Other regulatory particles include PA28 gamma and PA200. Although PA28 gamma also belongs to a family of activators of the 20S proteasome, it is localized within the nucleus and forms a homoheptamer. PA28 gamma has been implicated in the regulation of cell cycle progression and apoptosis. PA200 has been identified as a large nuclear protein that stimulates proteasomal hydrolysis of peptides.

Genes
* arc (RMN56_31340): proteasome ATPase [K13527]
* prcA (RMN56_31315): proteasome subunit alpha [K03432; EC 3.4.25.1]
* prcB (RMN56_31320): proteasome subunit beta [K03433; EC 3.4.25.1]
